# Methane metabolism - Streptococcus pluranimalium
KEGG pathway splr00680
Organism: Streptococcus pluranimalium (Prokaryotes > Bacteria > Bacilli > Streptococcus)
The steps and any description are KEGG's general ones. This genome's genes are matched to them by orthology.
Class: Metabolism > Energy metabolism

Methane is metabolized principally by methanotrophs and methanogens in the global carbon cycle. Methanotrophs consume methane as the only source of carbon, while methanogens produce methane as a metabolic byproduct. Methylotrophs, which are microorganisms that can obtain energy for growth by oxidizing one-carbon compounds, such as methanol and methane, are situated between methanotrophs and methanogens. Methanogens can obtain energy for growth by converting a limited number of substrates to methane under anaerobic conditions. Three types of methanogenic pathways are known: CO2 to methane, methanol to methane, and acetate to methane. Methanogens use 2-mercaptoethanesulfonate (CoM; coenzyme M) as the terminal methyl carrier in methanogenesis and have four enzymes for CoM biosynthesis. Coenzyme B-Coenzyme M heterodisulfide reductase (Hdr), requiring for the final reaction steps of methanogenic pathway, is divided into two types: cytoplasmic HdrABC in most methanogens and membrane-bound HdrED in Methanosarcina species. In methanotrophs and methyltrophs methane is oxidized to form formaldehyde, which is at the diverging point for further oxidation to CO2 for energy source and assimilation for biosynthesis. There are three pathways that convert formaldehyde to C2 or C3 compounds: serine pathway, ribulose monophosphate pathway, and xylulose monophosphate pathway. The first two pathways are found in prokaryotes and the third is found in yeast. As a special case of methylotrophs, various amines can be used as carbon sources in trimethylamine metabolism.

## Serine biosynthesis, glycerate-3P => serine (module M00020, partly present)
1. 3-Phospho-D-glycerate => 3-Phosphonooxypyruvate. Reaction R01513. No gene is listed for this step.
2. 3-Phosphonooxypyruvate => O-Phospho-L-serine. O-Phospho-L-serine + 2-Oxoglutarate <=> 3-Phosphonooxypyruvate + L-Glutamate (R04173, EC 2.6.1.52). Catalysed by phosphoserine aminotransferase: C0J00_02350.
3. O-Phospho-L-serine => L-Serine. O-Phospho-L-serine + H2O <=> L-Serine + Orthophosphate (R00582, EC 3.1.3.3). Catalysed by phosphoserine phosphatase: serB (C0J00_04400).

## Formaldehyde assimilation, ribulose monophosphate pathway (module M00345, partly present)
1. D-Ribulose 5-phosphate + Formaldehyde => D-arabino-Hex-3-ulose 6-phosphate. Reaction R05338. No gene is listed for this step.
2. D-arabino-Hex-3-ulose 6-phosphate => D-Fructose 6-phosphate. Reaction R05339. No gene is listed for this step.
3. D-Fructose 6-phosphate => D-Fructose 1,6-bisphosphate. ATP + D-Fructose 6-phosphate <=> ADP + D-Fructose 1,6-bisphosphate (R00756, EC 2.7.1.11). Catalysed by 6-phosphofructokinase 1: pfkA (C0J00_04685).
4. D-Fructose 1,6-bisphosphate <=> D-Glyceraldehyde 3-phosphate. D-Fructose 1,6-bisphosphate <=> Glycerone phosphate + D-Glyceraldehyde 3-phosphate (R01068, EC 4.1.2.13). Catalysed by fructose-bisphosphate aldolase, class II: fba (C0J00_08850).

## Further reactions
  Glycine => L-Serine. 5,10-Methylenetetrahydrofolate + Glycine + H2O <=> Tetrahydrofolate + L-Serine (R00945, EC 2.1.2.1). Catalysed by glycine hydroxymethyltransferase: glyA (C0J00_05215).
  2-Phospho-D-glycerate <=> Phosphoenolpyruvate. 2-Phospho-D-glycerate <=> Phosphoenolpyruvate + H2O (R00658, EC 4.2.1.11). Catalysed by enolase 1/2/3: C0J00_03120.
  Phosphoenolpyruvate => Oxaloacetate. Orthophosphate + Oxaloacetate <=> H2O + Phosphoenolpyruvate + CO2 (R00345, EC 4.1.1.31). Catalysed by phosphoenolpyruvate carboxylase: C0J00_06945.
  Acetate <=> Acetyl phosphate. ATP + Acetate <=> ADP + Acetyl phosphate (R00315, EC 2.7.2.1). Catalysed by acetate kinase: C0J00_00825.
  Acetyl phosphate <=> Acetyl-CoA. Acetyl-CoA + Orthophosphate <=> CoA + Acetyl phosphate (R00230, EC 2.3.1.8). Catalysed by phosphate acetyltransferase: pta (C0J00_05460).
  L-Serine => 5,10-Methylenetetrahydromethanopterin. L-Serine + 5,6,7,8-Tetrahydromethanopterin <=> 5,10-Methylenetetrahydromethanopterin + Glycine + H2O (R09099, EC 2.1.2.1). Catalysed by glycine hydroxymethyltransferase: glyA.
  2-Phospho-D-glycerate <=> 3-Phospho-D-glycerate (R01518, EC 5.4.2.11). Catalysed by 2,3-bisphosphoglycerate-dependent phosphoglycerate mutase: C0J00_07430, C0J00_10270.
  S-Formylglutathione => Formate. S-Formylglutathione + H2O <=> Formate + Glutathione (R00527, EC 3.1.2.12). Catalysed by S-formylglutathione hydrolase: fghA (C0J00_01730).
